Pathway: Carbon fixation in photosynthetic organisms - Allocoleopsis franciscana
KEGG pathway mic00710
Organism: Allocoleopsis franciscana (Prokaryotes > Bacteria > Cyanobacteriota > Allocoleopsis)
Derived from the reference map by orthology, which does not show that the pathway is active here.
Class: Metabolism > Energy metabolism

[Reductive pentose phosphate cycle (Calvin cycle) (module M00165, complete in this genome)]
1. CO2 + D-Ribulose 1,5-bisphosphate => 3-Phospho-D-glycerate. D-Ribulose 1,5-bisphosphate + CO2 + H2O <=> 2 3-Phospho-D-glycerate (R00024, EC 4.1.1.39). Catalysed by ribulose-bisphosphate carboxylase large chain: Mic7113_2336; ribulose-bisphosphate carboxylase small chain: Mic7113_2338.
2. 3-Phospho-D-glycerate => 3-Phospho-D-glyceroyl phosphate. ATP + 3-Phospho-D-glycerate <=> ADP + 3-Phospho-D-glyceroyl phosphate (R01512, EC 2.7.2.3). Catalysed by phosphoglycerate kinase: Mic7113_4370.
3. 3-Phospho-D-glyceroyl phosphate => D-Glyceraldehyde 3-phosphate. D-Glyceraldehyde 3-phosphate + Orthophosphate + NAD+ <=> 3-Phospho-D-glyceroyl phosphate + NADH + H+ (R01061, EC 1.2.1.12, 1.2.1.59). Catalysed by glyceraldehyde 3-phosphate dehydrogenase (phosphorylating): Mic7113_5594; glyceraldehyde-3-phosphate dehydrogenase (NAD(P)+) (phosphorylating): Mic7113_2091. Alternatively: D-Glyceraldehyde 3-phosphate + Orthophosphate + NADP+ <=> 3-Phospho-D-glyceroyl phosphate + NADPH + H+ (R01063, EC 1.2.1.59). Catalysed by glyceraldehyde-3-phosphate dehydrogenase (NAD(P)+) (phosphorylating): Mic7113_2091.
4. D-Glyceraldehyde 3-phosphate <=> Glycerone phosphate (R01015, EC 5.3.1.1). Catalysed by triosephosphate isomerase (TIM): Mic7113_2188.
5. D-Glyceraldehyde 3-phosphate + Glycerone phosphate => D-Fructose 1,6-bisphosphate. D-Fructose 1,6-bisphosphate <=> Glycerone phosphate + D-Glyceraldehyde 3-phosphate (R01068, EC 4.1.2.13). Catalysed by fructose-bisphosphate aldolase, class II: Mic7113_5523; fructose-bisphosphate aldolase, class I: Mic7113_0009.
6. D-Fructose 1,6-bisphosphate => D-Fructose 6-phosphate. D-Fructose 1,6-bisphosphate + H2O <=> D-Fructose 6-phosphate + Orthophosphate (R00762, EC 3.1.3.11). Catalysed by fructose-1,6-bisphosphatase I: Mic7113_5217; fructose-1,6-bisphosphatase II / sedoheptulose-1,7-bisphosphatase: Mic7113_5723.
7. D-Fructose 6-phosphate + D-Glyceraldehyde 3-phosphate <=> D-Erythrose 4-phosphate + D-Xylulose 5-phosphate (R01067, EC 2.2.1.1). Catalysed by transketolase: Mic7113_0360.
8. D-Erythrose 4-phosphate + Glycerone phosphate => Sedoheptulose 1,7-bisphosphate. Sedoheptulose 1,7-bisphosphate <=> Glycerone phosphate + D-Erythrose 4-phosphate (R01829, EC 4.1.2.13). Catalysed by fructose-bisphosphate aldolase, class II: Mic7113_5523; fructose-bisphosphate aldolase, class I: Mic7113_0009.
9. From the product of step 7: D-Erythrose 4-phosphate + D-Fructose 6-phosphate => Sedoheptulose 7-phosphate + D-Glyceraldehyde 3-phosphate. Sedoheptulose 7-phosphate + D-Glyceraldehyde 3-phosphate <=> D-Erythrose 4-phosphate + D-Fructose 6-phosphate (R08575, EC 2.2.1.2). Catalysed by transaldolase: Mic7113_1831, Mic7113_5216.
10. From the product of step 8: Sedoheptulose 1,7-bisphosphate => Sedoheptulose 7-phosphate. Sedoheptulose 1,7-bisphosphate + H2O <=> Sedoheptulose 7-phosphate + Orthophosphate (R01845, EC 3.1.3.11, 3.1.3.37). Catalysed by fructose-1,6-bisphosphatase II / sedoheptulose-1,7-bisphosphatase: Mic7113_5723.
11. Sedoheptulose 7-phosphate + D-Glyceraldehyde 3-phosphate <=> D-Ribose 5-phosphate + D-Xylulose 5-phosphate (R01641, EC 2.2.1.1). Catalysed by transketolase: Mic7113_0360.
12. D-Ribose 5-phosphate <=> D-Ribulose 5-phosphate (R01056, EC 5.3.1.6). Catalysed by ribose 5-phosphate isomerase A: Mic7113_0054.
13. From the product of step 11: D-Xylulose 5-phosphate => D-Ribulose 5-phosphate. D-Ribulose 5-phosphate <=> D-Xylulose 5-phosphate (R01529, EC 5.1.3.1). Catalysed by ribulose-phosphate 3-epimerase: Mic7113_1210.
14. D-Ribulose 5-phosphate => D-Ribulose 1,5-bisphosphate. ATP + D-Ribulose 5-phosphate <=> ADP + D-Ribulose 1,5-bisphosphate (R01523, EC 2.7.1.19). Catalysed by phosphoribulokinase: Mic7113_3651, Mic7113_6166.

[CAM (Crassulacean acid metabolism), dark (module M00168, complete in this genome)]
1. Phosphoenolpyruvate + CO2 => Oxaloacetate. Orthophosphate + Oxaloacetate <=> H2O + Phosphoenolpyruvate + CO2 (R00345, EC 4.1.1.31). Catalysed by phosphoenolpyruvate carboxylase: Mic7113_4767.
2. Oxaloacetate => (S)-Malate. (S)-Malate + NAD+ <=> Oxaloacetate + NADH + H+ (R00342, EC 1.1.1.37). Catalysed by malate dehydrogenase: Mic7113_3876.

[Further reactions]
- Oxaloacetate => Phosphoenolpyruvate. ATP + Oxaloacetate <=> ADP + Phosphoenolpyruvate + CO2 (R00341, EC 4.1.1.49). Catalysed by phosphoenolpyruvate carboxykinase (ATP): Mic7113_0851.

[Modules complete in this genome]
- CAM (Crassulacean acid metabolism), dark (M00168)
- Reductive pentose phosphate cycle (Calvin cycle) (M00165)
